Glycerophospholipid metabolism in Corynebacterium silvaticum

Class: Membrane lipid metabolism. Proteins placed by automatic annotation (unreviewed entries).

Member: glycerol-3-phosphate dehydrogenase [NAD(P)(+)] (EC 1.1.1.94); glycerol-3-phosphate dehydrogenase (NAD(+)) (EC 1.1.1.8). Genes: gpsA (CBE74_05530, A0A7Y4LGL9)
  sn-glycerol 3-phosphate + NAD(+) = dihydroxyacetone phosphate + NADH + H(+) [RHEA:11092]
  sn-glycerol 3-phosphate + NADP(+) = dihydroxyacetone phosphate + NADPH + H(+) [RHEA:11096]
